GMP biosynthesis in Vallicoccus soli

Class: Purine metabolism. Proteins placed by automatic annotation (unreviewed entries).

Sub-pathway: GMP from XMP (L-Gln route)
Step 1 of 1: GMP synthase (glutamine-hydrolyzing) (EC 6.3.5.2). Genes: guaA (D5H78_18525, A0A3A3YPV8)
  XMP + L-glutamine + ATP + H2O = GMP + L-glutamate + AMP + diphosphate + 2 H(+) [RHEA:11680]
